A KEGG organism pathway
Organism: Ricinus communis (castor bean) (Eukaryotes > Plants > Eudicots > Spurge family)
The steps and any description are KEGG's general ones. This genome's genes are matched to them by orthology.

[Reactions]
  Apigenin => Luteolin. Apigenin + [Reduced NADPH---hemoprotein reductase] + Oxygen <=> Luteolin + [Oxidized NADPH---hemoprotein reductase] + H2O (R06537, EC 1.14.14.82). Catalysed by flavonoid 3'-monooxygenase: 8284440.
  Kaempferol => Quercetin. Kaempferol + [Reduced NADPH---hemoprotein reductase] + Oxygen <=> Quercetin + [Oxidized NADPH---hemoprotein reductase] + H2O (R06538, EC 1.14.14.82). Catalysed by flavonoid 3'-monooxygenase: 8284440.
  Isoquercitrin => Rutin. Isoquercitrin + UDP-L-rhamnose <=> Rutin + UDP (R04900, EC 2.4.1.159). Catalysed by flavonol-3-O-glucoside L-rhamnosyltransferase: 8271431.
  Isoquercitrin => Quercetin 3-O-beta-D-glucosyl-(1->2)-beta-D-glucoside. Isoquercitrin + UDP-glucose <=> Quercetin 3-O-beta-D-glucosyl-(1->2)-beta-D-glucoside + UDP (R06812, EC 2.4.1.239). Catalysed by flavonol-3-O-glucoside/galactoside glucosyltransferase: 8259168.
  Kaempferol 3-O-glucoside => Kaempferol 3-O-beta-D-glucosyl-(1->2)-beta-D-glucoside. Kaempferol 3-O-glucoside + UDP-glucose <=> Kaempferol 3-O-beta-D-glucosyl-(1->2)-beta-D-glucoside + UDP (R06804, EC 2.4.1.239). Catalysed by flavonol-3-O-glucoside/galactoside glucosyltransferase: 8259168.
  Kaempferol 3-O-glucoside => Kaempferol-3-O-rutinoside. Kaempferol 3-O-glucoside + UDP-L-rhamnose <=> Kaempferol-3-O-rutinoside + UDP (R12046, EC 2.4.1.159). Catalysed by flavonol-3-O-glucoside L-rhamnosyltransferase: 8271431.
  Kaempferol-3-O-galactoside => Kaempferol 3-O-beta-D-glucosylgalactoside. Kaempferol-3-O-galactoside + UDP-glucose <=> Kaempferol 3-O-beta-D-glucosylgalactoside + UDP (R08128, EC 2.4.1.-). Catalysed by flavonol-3-O-glucoside/galactoside glucosyltransferase: 8259168.

[Compounds on the reference map, across all species]
Quercetin; Quercetin 3-sulfate; Quercetin 3,3'-bissulfate; Quercetin 3,4'-bissulfate; 3,7-Di-O-methylquercetin; Vitexin; Acacetin; Apigenin; Luteolin; Isovitexin; Quercitrin; Luteolin 7-O-glucuronide; Quercetin 3,3',7-trissulfate; Quercetin 3,4',7-trissulfate; Luteolin 7-O-beta-D-glucoside; Vitexin 2''-O-beta-D-glucoside; Isovitexin 2''-O-beta-D-glucoside; Chrysoeriol; 3-O-Methylquercetin; 3,7,4'-Tri-O-methylquercetin; Apigenin 7-O-beta-D-glucoside; Apigenin 7-O-[beta-D-apiosyl-(1->2)-beta-D-glucoside]; Luteolin 7-O-[beta-D-glucuronosyl-(1->2)-beta-D-glucuronide]-4'-O-beta-D-glucuronide; Malonylapiin; Isoquercitrin; Rutin; Kaempferol; Kaempferide; Myricetin; Quercetin 3-(2G-xylosylrutinoside); Syringetin; Kaempferol 3-O-glucoside; Kaempferol-3-O-galactoside; Apigenin 7-O-neohesperidoside; Vitexin 2''-O-beta-L-rhamnoside; Isoswertisin 2''-rhamnoside; Scolymoside; Luteolin 7-O-[beta-D-glucuronosyl-(1->2)-beta-D-glucuronide]; Laricitrin; Kaempferol 3-O-beta-D-glucosyl-(1->2)-beta-D-glucoside; Kaempferol 3-sophorotrioside; Kaempferol 3-O-[6-(4-coumaroyl)-beta-D-glucosyl-(1->2)-beta-D-glucosyl-(1->2)-beta-D-glucoside]; Quercetin 3-O-[beta-D-xylosyl-(1->2)-beta-D-glucoside]; Quercetin 3-O-(6-O-malonyl-beta-D-glucoside); Quercetin 3-O-beta-D-glucosyl-(1->2)-beta-D-glucoside; Quercetin 3-sophorotrioside; Kaempferol 3-O-beta-D-glucosylgalactoside; Afzelin; Quercetin 3-O-rhamnoside 7-O-glucoside; Kaempferol-3-O-rutinoside; Kaempferol 3-O-rhamnoside-7-O-glucoside

This pathway is Flavone and flavonol biosynthesis - Ricinus communis (castor bean).
KEGG pathway rcu00944
Class: Metabolism > Biosynthesis of other secondary metabolites

Flavones and flavonols (3-hydroxyflavones) are common flavonoids in the plant kingdom. They are synthesized as part of the flavonoid modification pathways in aglycone and glucoside forms.

[Related pathways]
  Flavonoid biosynthesis
